# Cytoskeleton organisation > microfilament network > actin polymerisation > SCAR/WAVE ARP2/3-activating complex > component BRK1

Organism: Marchantia polymorpha
Source: MapMan bin assignment (PLAZA 5.0)

Genes assigned to this bin (1):
- Mapoly0132s0041

Identifier: 20.2.2.2.3
Parent bin: Cytoskeleton organisation > microfilament network > actin polymerisation > SCAR/WAVE ARP2/3-activating complex
